RNA processing > organelle machinery > RNA modification > C-to-U RNA editing > PPR-type RNA editing factor activities > RNA editing factor (DYW2)
Arabidopsis thaliana, MapMan bin assignment (PLAZA 5.0)

Identifier: 16.11.3.3.4.18
Parent bin: RNA processing > organelle machinery > RNA modification > C-to-U RNA editing > PPR-type RNA editing factor activities

Genes assigned to this bin (1):
- AT2G15690 (Tetratricopeptide repeat (TPR)-like superfamily protein)
